Lysine biosynthesis in Thielavia terrestris (strain ATCC 38088 / NRRL 8126)
Subsystem of Path2Models BMID000000142304, a genome-scale metabolic model of Thielavia terrestris (strain ATCC 38088 / NRRL 8126). It holds 13 reactions and 11 genes.
The model assigns no subsystems; reactions are grouped by the KEGG pathway of their KEGG reaction, so a group may be only a fragment of its pathway. Arrows are two-way because the pipeline did not curate directions.

- ATP + L-aspartate(1-) <-> 4-phosphonato-L-aspartic acid(2-) + ADP in the intracellular. ATP:L-aspartate 4-phosphotransferase (EC 2.7.2.4), encoded by THITE_2108279.
- H(+) + 4-phosphonato-L-aspartic acid(2-) + NADPH <-> L-aspartate 4-semialdehyde + NADP(+) + phosphate in the intracellular. L-Aspartate-4-semialdehyde:NADP+ oxidoreductase (phosphorylating) (EC 1.2.1.11), encoded by THITE_2112880.
- H(+) + NADH(2-) + L-aspartate 4-semialdehyde <-> L-homoserine zwitterion + NAD(+) in the intracellular. L-Homoserine:NAD+ oxidoreductase (EC 1.1.1.3), encoded by THITE_2109840.
- H(+) + L-aspartate 4-semialdehyde + NADPH <-> L-homoserine zwitterion + NADP(+) in the intracellular. L-homoserine:NADP+ oxidoreductase (EC 1.1.1.3), encoded by THITE_2109840.
- H2O + L-saccharopine + NADP(+) <-> H(+) + allysine zwitterion + NADPH + L-glutamate in the intracellular. N6-(L-1,3-Dicarboxypropyl)-L-lysine:NADP+ oxidoreductase (EC 1.5.1.10, 1.5.1.9), encoded by THITE_2107047.
- H(+) + alpha-Aminoadipoyl-S-acyl enzyme + NADPH <-> allysine zwitterion + NADP(+) + Holo-Lys2 in the intracellular. L-2-Aminoadipate-6-semialdehyde:NAD(P)+ 6-oxidoreductase (EC 1.2.1.31), encoded by THITE_2122221.
- L-Aminoadipate_adenylate + Holo-Lys2 <-> H(+) + AMP + alpha-Aminoadipoyl-S-acyl enzyme in the intracellular. L-2-Aminoadipate-6-semialdehyde:NAD(P)+ 6-oxidoreductase (EC 1.2.1.31), encoded by THITE_2122221.
- 2-oxoglutarate + L-2-aminoadipate <-> 2-oxoadipate(2-) + L-glutamate in the intracellular. L-2-aminoadipate:2-oxoglutarate aminotransferase (EC 2.6.1.39), encoded by THITE_2121569.
- H2O + L-saccharopine + NAD(+) <-> H(+) + NADH(2-) + 2-oxoglutarate + L-lysinium(1+) in the intracellular. N6-(L-1,3-Dicarboxypropyl)-L-lysine:NAD+ oxidoreductase (L-lysine-forming) (EC 1.5.1.7), encoded by THITE_2113543.
- H2O + 2-oxoglutarate + acetyl-CoA(4-) <-> H(+) + (2R)-homocitrate + CoA in the intracellular. acetyl-CoA:2-oxoglutarate C-acetyltransferase (thioester-hydrolysing, carboxymethyl forming) (EC 2.3.3.14, 4.1.3.21), encoded by THITE_2110530.
- H2O + but-1-ene-1,2,4-tricarboxylate <-> (2R)-homocitrate in the intracellular. 2-Hydroxybutane-1,2,4-tricarboxylate hydro-lyase (EC 4.2.1.114, 4.2.1.36, 4.2.1.79), encoded by THITE_2108862 or THITE_2155001.
- H(+) + L-2-aminoadipate + ATP <-> diphosphate(3-) + L-Aminoadipate_adenylate in the intracellular. L-2-aminoadipate-6-semialdehyde:NAD(P)+ 6-oxidoreductase (EC 1.2.1.31), encoded by THITE_2122221.
- H2O + but-1-ene-1,2,4-tricarboxylate <-> (1R,2S)-homoisocitrate in the intracellular. Homoisocitrate hydro-lyase (EC 4.2.1.114, 4.2.1.36), encoded by THITE_2124288.